Galactose metabolism in Desulfatibacillum alkenivorans DSM 16219

Class: Carbohydrate metabolism. Proteins placed by automatic annotation (unreviewed entries).

Member: UDP-glucose 4-epimerase (EC 5.1.3.2). Genes: SAMN02745216_03883 (A0A1M6UEG7)
  UDP-alpha-D-glucose = UDP-alpha-D-galactose [RHEA:22168]
